A KEGG organism pathway
Organism: Streptomyces okerensis (Prokaryotes > Bacteria > Actinomycetota > Streptomyces)
Projected from a reference pathway through KEGG orthologs, so not all of it need apply to this organism.
Only part of this genome's gene assignments is listed here.

[Reactions]
D-Glucuronolactone <=> D-Glucarate. D-Glucuronolactone + NAD+ + 2 H2O <=> D-Glucarate + NADH + H+ (R02957, EC 1.2.1.3). Catalysed by aldehyde dehydrogenase (NAD+): ACE1N8_07030, ACE1N8_19260.
D-Glucarate <=> 5-Dehydro-4-deoxy-D-glucarate. D-Glucarate <=> 5-Dehydro-4-deoxy-D-glucarate + H2O (R02752, EC 4.2.1.40). Catalysed by glucarate dehydratase: ACE1N8_11655.
2,5-Dioxopentanoate <=> 2-Oxoglutarate. 2,5-Dioxopentanoate + NADP+ + H2O <=> 2-Oxoglutarate + NADPH + H+ (R00264, EC 1.2.1.3). Catalysed by aldehyde dehydrogenase (NAD+): ACE1N8_07030, ACE1N8_19260.
D-Glucarate <=> 2-Dehydro-3-deoxy-D-glucarate. D-Glucarate <=> 2-Dehydro-3-deoxy-D-glucarate + H2O (R08056, EC 4.2.1.40). Catalysed by glucarate dehydratase: ACE1N8_11655.

The pathway described above: Ascorbate and aldarate metabolism - Streptomyces okerensis
KEGG pathway soke00053
Class: Metabolism > Carbohydrate metabolism
